GMP biosynthesis in Bifidobacterium avesanii

Class: Purine metabolism. Proteins placed by automatic annotation (unreviewed entries).

Sub-pathway: GMP from XMP (L-Gln route)
Step 1 of 1: GMP synthase (glutamine-hydrolyzing) (EC 6.3.5.2). Genes: guaA (GFD22_04835, A0A7K3THY7)
  XMP + L-glutamine + ATP + H2O = GMP + L-glutamate + AMP + diphosphate + 2 H(+) [RHEA:11680]
